A KEGG organism pathway
Organism: Chitinophaga agri (Prokaryotes > Bacteria > Bacteroidota > Chitinophaga)
Genes are placed on KEGG's reference pathway by orthology. The organism may not use every step.

[Reaction sequence 1 (genes listed for only part of it)]
Step 1: GTP => 2,5-Diamino-6-(5-phospho-D-ribosylamino)pyrimidin-4(3H)-one. GTP + 4 H2O <=> Formate + 2,5-Diamino-6-(5-phospho-D-ribosylamino)pyrimidin-4(3H)-one + 2 Orthophosphate (R00425, EC 3.5.4.25). Catalysed by 3,4-dihydroxy 2-butanone 4-phosphate synthase / GTP cyclohydrolase II: GWR21_09865.
Step 2: 2,5-Diamino-6-(5-phospho-D-ribosylamino)pyrimidin-4(3H)-one => 5-Amino-6-(5'-phosphoribosylamino)uracil. 2,5-Diamino-6-(5-phospho-D-ribosylamino)pyrimidin-4(3H)-one + H2O <=> 5-Amino-6-(5'-phosphoribosylamino)uracil + Ammonia (R03459, EC 3.5.4.26). Catalysed by diaminohydroxyphosphoribosylaminopyrimidine deaminase / 5-amino-6-(5-phosphoribosylamino)uracil reductase: ribD (GWR21_26375).
Step 3: 5-Amino-6-(5'-phosphoribosylamino)uracil => 5-Amino-6-(5'-phospho-D-ribitylamino)uracil. 5-Amino-6-(5'-phospho-D-ribitylamino)uracil + NADP+ <=> 5-Amino-6-(5'-phosphoribosylamino)uracil + NADPH + H+ (R03458, EC 1.1.1.193). Catalysed by diaminohydroxyphosphoribosylaminopyrimidine deaminase / 5-amino-6-(5-phosphoribosylamino)uracil reductase: ribD.
Step 4: 5-Amino-6-(5'-phospho-D-ribitylamino)uracil => 5-Amino-6-(1-D-ribitylamino)uracil. Reaction R07280. No gene is listed for this step.
Step 5: New starting compound: D-Ribulose 5-phosphate => L-3,4-Dihydroxybutan-2-one 4-phosphate. D-Ribulose 5-phosphate <=> L-3,4-Dihydroxybutan-2-one 4-phosphate + Formate (R07281, EC 4.1.99.12). Catalysed by 3,4-dihydroxy 2-butanone 4-phosphate synthase / GTP cyclohydrolase II: GWR21_09865.
Step 6: 5-Amino-6-(1-D-ribitylamino)uracil + L-3,4-Dihydroxybutan-2-one 4-phosphate => 6,7-Dimethyl-8-(D-ribityl)lumazine. 5-Amino-6-(1-D-ribitylamino)uracil + L-3,4-Dihydroxybutan-2-one 4-phosphate <=> 6,7-Dimethyl-8-(D-ribityl)lumazine + 2 H2O + Orthophosphate (R04457, EC 2.5.1.78). Catalysed by 6,7-dimethyl-8-ribityllumazine synthase: GWR21_07870.
Step 7: 6,7-Dimethyl-8-(D-ribityl)lumazine => Riboflavin. 2 6,7-Dimethyl-8-(D-ribityl)lumazine <=> Riboflavin + 5-Amino-6-(1-D-ribitylamino)uracil (R00066, EC 2.5.1.9). Catalysed by riboflavin synthase: GWR21_23890.
Step 8: Riboflavin => FMN. ATP + Riboflavin <=> ADP + FMN (R00549, EC 2.7.1.26). Catalysed by riboflavin kinase / FMN adenylyltransferase: GWR21_12080.
Step 9: FMN => FAD. ATP + FMN <=> Diphosphate + FAD (R00161, EC 2.7.7.2). Catalysed by riboflavin kinase / FMN adenylyltransferase: GWR21_12080.

[Further reactions]
* Dimethylallyl phosphate + Reduced FMN => Prenylated FMNH2. Dimethylallyl phosphate + Reduced FMN <=> Prenylated FMNH2 + Orthophosphate (R11225, EC 2.5.1.129). Catalysed by flavin prenyltransferase: GWR21_26975.
* Dimethylallyl diphosphate => Dimethylallyl phosphate. Dimethylallyl diphosphate + H2O <=> Dimethylallyl phosphate + Orthophosphate (R12896, EC 3.6.1.-). Catalysed by ADP-ribose diphosphatase: GWR21_07625.

The pathway described above: Riboflavin metabolism - Chitinophaga agri
KEGG pathway chih00740
Class: Metabolism > Metabolism of cofactors and vitamins
